Cell Envelope Biosynthesis in Tenacibaculum ovolyticum DSM 18103
Subsystem of EMBL GEMs Tenacibaculum ovolyticum DSM 18103, a genome-scale metabolic model of Tenacibaculum ovolyticum DSM 18103. It holds 126 reactions and 35 genes.
The model file names no subsystems; reactions are grouped by the subsystem or pathway that their identifiers have in BiGG, VMH, KEGG or MetaCyc, so a group may be only a fragment of its pathway.

- Acetoacetyl-ACP + H+ + NADPH ⇌ (3R)-3-Hydroxyacyl-[acyl-carrier protein] + NADP+ in the cytosol. 3-oxoacyl-[acyl-carrier-protein] reductase (n-C4:0) (EC 1.1.1.100), encoded by WP_028887432.1 or WP_028889137.1 or WP_028890310.1 or WP_051263713.1.
- (3R)-3-Hydroxyacyl-[acyl-carrier protein] → But-2-enoyl-[acyl-carrier protein] + H2O in the cytosol. 3-hydroxyacyl-[acyl-carrier-protein] dehydratase (n-C4:0) (EC 4.2.1.58), no gene assigned.
- But-2-enoyl-[acyl-carrier protein] + H+ + NADH → Butyryl-ACP (n-C4:0ACP) + NAD+ in the cytosol. Enoyl-[acyl-carrier-protein] reductase (NADH) (n-C4:0) (EC 2.3.1.-), encoded by WP_028889302.1 or WP_028889530.1.
- Butyryl-ACP (n-C4:0ACP) + H+ + Malonyl-[acyl-carrier protein] → 3-Oxohexanoyl-[acyl-carrier protein] + Acyl carrier protein + CO2 in the cytosol. 3-oxoacyl-[acyl-carrier-protein] synthase (n-C6:0) (EC 2.3.1.86), encoded by WP_028887383.1 or WP_028888613.1.
- 3-Oxohexanoyl-[acyl-carrier protein] + H+ + NADPH ⇌ (R)-3-Hydroxyhexanoyl-[acyl-carrier protein] + NADP+ in the cytosol. 3-oxoacyl-[acyl-carrier-protein] reductase (n-C6:0) (EC 2.3.1.86), encoded by WP_028887432.1 or WP_028889137.1 or WP_028890310.1 or WP_051263713.1.
- (R)-3-Hydroxyhexanoyl-[acyl-carrier protein] → H2O + Trans-Hex-2-enoyl-[acyl-carrier protein] in the cytosol. 3-hydroxyacyl-[acyl-carrier-protein] dehydratase (n-C6:0) (EC 4.2.1.59), no gene assigned.
- H+ + NADH + Trans-Hex-2-enoyl-[acyl-carrier protein] → Hexanoyl-ACP (n-C6:0ACP) + NAD+ in the cytosol. Enoyl-[acyl-carrier-protein] reductase (NADH) (n-C6:0) (EC 2.3.1.-), encoded by WP_028889302.1 or WP_028889530.1.
- H+ + Hexanoyl-ACP (n-C6:0ACP) + Malonyl-[acyl-carrier protein] → 3-Oxooctanoyl-[acyl-carrier protein] + Acyl carrier protein + CO2 in the cytosol. 3-oxoacyl-[acyl-carrier-protein] synthase (n-C8:0) (EC 2.3.1.86), encoded by WP_028887383.1 or WP_028888613.1.
- 3-Oxooctanoyl-[acyl-carrier protein] + H+ + NADPH ⇌ (R)-3-Hydroxyoctanoyl-[acyl-carrier protein] + NADP+ in the cytosol. 3-oxoacyl-[acyl-carrier-protein] reductase (n-C8:0) (EC 2.3.1.86), encoded by WP_028887432.1 or WP_028889137.1 or WP_028890310.1 or WP_051263713.1.
- (R)-3-Hydroxyoctanoyl-[acyl-carrier protein] → H2O + Trans-Oct-2-enoyl-[acyl-carrier protein] in the cytosol. 3-hydroxyacyl-[acyl-carrier-protein] dehydratase (n-C8:0) (EC 4.2.1.59), no gene assigned.
- H+ + NADH + Trans-Oct-2-enoyl-[acyl-carrier protein] → NAD+ + Octanoyl-ACP (n-C8:0ACP) in the cytosol. Enoyl-[acyl-carrier-protein] reductase (NADH) (n-C8:0) (EC 2.3.1.-), encoded by WP_028889302.1 or WP_028889530.1.
- H+ + Malonyl-[acyl-carrier protein] + Octanoyl-ACP (n-C8:0ACP) → 3-Oxodecanoyl-[acyl-carrier protein] + Acyl carrier protein + CO2 in the cytosol. 3-oxoacyl-[acyl-carrier-protein] synthase (n-C10:0) (EC 2.3.1.86), encoded by WP_028887383.1 or WP_028888613.1.
- 3-Oxodecanoyl-[acyl-carrier protein] + H+ + NADPH ⇌ (R)-3-Hydroxydecanoyl-[acyl-carrier protein] + NADP+ in the cytosol. 3-oxoacyl-[acyl-carrier-protein] reductase (n-C10:0) (EC 2.3.1.86), encoded by WP_028887432.1 or WP_028889137.1 or WP_028890310.1 or WP_051263713.1.
- (R)-3-Hydroxydecanoyl-[acyl-carrier protein] → H2O + Trans-Dec-2-enoyl-[acyl-carrier protein] in the cytosol. 3-hydroxyacyl-[acyl-carrier-protein] dehydratase (n-C10:0) (EC 4.2.1.59), no gene assigned.
- H+ + NADH + Trans-Dec-2-enoyl-[acyl-carrier protein] → Decanoyl-ACP (n-C10:0ACP) + NAD+ in the cytosol. Enoyl-[acyl-carrier-protein] reductase (NADH) (n-C10:0) (EC 2.3.1.-), encoded by WP_028889302.1 or WP_028889530.1.
- Decanoyl-ACP (n-C10:0ACP) + H+ + Malonyl-[acyl-carrier protein] → 3-Oxododecanoyl-[acyl-carrier protein] + Acyl carrier protein + CO2 in the cytosol. 3-oxoacyl-[acyl-carrier-protein] synthase (n-C12:0) (EC 2.3.1.86), encoded by WP_028887383.1 or WP_028888613.1.
- 3-Oxododecanoyl-[acyl-carrier protein] + H+ + NADPH ⇌ (R)-3-Hydroxydodecanoyl-[acyl-carrier protein] + NADP+ in the cytosol. 3-oxoacyl-[acyl-carrier-protein] reductase (n-C12:0) (EC 2.3.1.86), encoded by WP_028887432.1 or WP_028889137.1 or WP_028890310.1 or WP_051263713.1.
- (R)-3-Hydroxydodecanoyl-[acyl-carrier protein] → H2O + Trans-Dodec-2-enoyl-[acyl-carrier protein] in the cytosol. 3-hydroxyacyl-[acyl-carrier-protein] dehydratase (n-C12:0) (EC 4.2.1.59), no gene assigned.
- H+ + NADH + Trans-Dodec-2-enoyl-[acyl-carrier protein] → Dodecanoyl-ACP (n-C12:0ACP) + NAD+ in the cytosol. Enoyl-[acyl-carrier-protein] reductase (NADH) (n-C12:0) (EC 2.3.1.-), encoded by WP_028889302.1 or WP_028889530.1.
- Dodecanoyl-ACP (n-C12:0ACP) + H+ + Malonyl-[acyl-carrier protein] → 3-Oxotetradecanoyl-[acyl-carrier protein] + Acyl carrier protein + CO2 in the cytosol. 3-oxoacyl-[acyl-carrier-protein] synthase (n-C14:0) (EC 2.3.1.86), encoded by WP_028887383.1 or WP_028888613.1.
- 3-Oxotetradecanoyl-[acyl-carrier protein] + H+ + NADPH ⇌ (R)-3-Hydroxytetradecanoyl-[acyl-carrier protein] + NADP+ in the cytosol. 3-oxoacyl-[acyl-carrier-protein] reductase (n-C14:0) (EC 2.3.1.86), encoded by WP_028887432.1 or WP_028889137.1 or WP_028890310.1 or WP_051263713.1.
- (R)-3-Hydroxytetradecanoyl-[acyl-carrier protein] → H2O + Trans-Tetradec-2-enoyl-[acyl-carrier protein] in the cytosol. 3-hydroxyacyl-[acyl-carrier-protein] dehydratase (n-C14:0) (EC 4.2.1.59), no gene assigned.
- H+ + NADH + Trans-Tetradec-2-enoyl-[acyl-carrier protein] → Myristoyl-ACP (n-C14:0ACP) + NAD+ in the cytosol. Enoyl-[acyl-carrier-protein] reductase (NADH) (n-C14:0) (EC 2.3.1.-), encoded by WP_028889302.1 or WP_028889530.1.
- H+ + Malonyl-[acyl-carrier protein] + Myristoyl-ACP (n-C14:0ACP) → 3-Oxohexadecanoyl-[acyl-carrier protein] + Acyl carrier protein + CO2 in the cytosol. 3-oxoacyl-[acyl-carrier-protein] synthase (n-C16:0) (EC 2.3.1.86), encoded by WP_028887383.1 or WP_028888613.1.
- 3-Oxohexadecanoyl-[acyl-carrier protein] + H+ + NADPH ⇌ R-3-hydroxypalmitoyl-[acyl-carrier protein] + NADP+ in the cytosol. 3-oxoacyl-[acyl-carrier-protein] reductase (n-C16:0) (EC 2.3.1.86), encoded by WP_028887432.1 or WP_028889137.1 or WP_028890310.1 or WP_051263713.1.
- R-3-hydroxypalmitoyl-[acyl-carrier protein] → H2O + Trans-Hexadec-2-enoyl-[acyl-carrier protein] in the cytosol. 3-hydroxyacyl-[acyl-carrier-protein] dehydratase (n-C16:0) (EC 4.2.1.59), no gene assigned.
- H+ + NADH + Trans-Hexadec-2-enoyl-[acyl-carrier protein] → NAD+ + Palmitoyl-ACP (n-C16:0ACP) in the cytosol. Enoyl-[acyl-carrier-protein] reductase (NADH) (n-C16:0) (EC 1.3.1.9), encoded by WP_028889302.1 or WP_028889530.1.
- H+ + Malonyl-[acyl-carrier protein] + Palmitoyl-ACP (n-C16:0ACP) → 3-Oxooctadecanoyl-[acyl-carrier protein] + Acyl carrier protein + CO2 in the cytosol. 3-oxoacyl-[acyl-carrier-protein] synthase (n-C18:0) (EC 2.3.1.41), encoded by WP_028887383.1 or WP_028888613.1.
- 3-Oxooctadecanoyl-[acyl-carrier protein] + H+ + NADPH ⇌ (R)-3-Hydroxyoctadecanoyl-[acyl-carrier protein] + NADP+ in the cytosol. 3-oxoacyl-[acyl-carrier-protein] reductase (n-C18:0) (EC 1.1.1.100), encoded by WP_028887432.1 or WP_028889137.1 or WP_028890310.1 or WP_051263713.1.
- (R)-3-Hydroxyoctadecanoyl-[acyl-carrier protein] → H2O + Trans-octadec-2-enoyl-[acyl-carrier protein] in the cytosol. 3-hydroxyacyl-[acyl-carrier-protein] dehydratase (n-C18:0) (EC 4.2.1.61), no gene assigned.
- H+ + NADH + Trans-octadec-2-enoyl-[acyl-carrier protein] → NAD+ + Octadecanoyl-ACP (n-C18:0ACP) in the cytosol. Enoyl-[acyl-carrier-protein] reductase (NADH) (n-C18:0) (EC 1.3.1.9), encoded by WP_028889302.1 or WP_028889530.1.
- H+ + NADPH + Trans-octadec-2-enoyl-[acyl-carrier protein] → NADP+ + Octadecanoyl-ACP (n-C18:0ACP) in the cytosol. Enoyl-[acyl-carrier-protein] reductase (NADPH) (n-C18:0) (EC 1.3.1.10), encoded by WP_028889302.1.
- Acyl carrier protein + ATP + Tetradecanoate (n-C14:0) → AMP + Myristoyl-ACP (n-C14:0ACP) + Diphosphate in the cytosol. Acyl-[acyl-carrier-protein] synthetase (n-C14:0) (EC 6.2.1.20), no gene assigned.
- H2O + Myristoyl-ACP (n-C14:0ACP) → Acyl carrier protein + H+ + Tetradecanoate (n-C14:0) in the cytosol. Fatty-acyl-ACP hydrolase (EC 3.1.2.14), encoded by WP_043706904.1.
- Acyl carrier protein + ATP + Tetradecenoate (n-C14:1) → AMP + Diphosphate + Cis-tetradec-7-enoyl-[acyl-carrier protein] (n-C14:1) in the cytosol. Acyl-[acyl-carrier-protein] synthetase  (n-C14:1) (EC 6.2.1.20), no gene assigned.
- H+ + Malonyl-[acyl-carrier protein] + Cis-tetradec-7-enoyl-[acyl-carrier protein] (n-C14:1) → 3-oxo-cis-palm-9-eoyl-[acyl-carrier protein] + Acyl carrier protein + CO2 in the cytosol. 3-oxoacyl-[acyl-carrier-protein] synthase (n-C16:1) (EC 2.3.1.41), encoded by WP_028887383.1 or WP_028888613.1.
- 3-oxo-cis-palm-9-eoyl-[acyl-carrier protein] + H+ + NADPH → (R)-3-hydroxy-cis-palm-9-eoyl-[acyl-carrier protein] + NADP+ in the cytosol. 3-oxoacyl-[acyl-carrier-protein] reductase (n-C16:1) (EC 1.1.1.100), encoded by WP_028887432.1 or WP_028889137.1 or WP_028890310.1 or WP_051263713.1.
- (R)-3-hydroxy-cis-palm-9-eoyl-[acyl-carrier protein] → H2O + Trans-3-cis-9-palmitoleoyl-[acyl-carrier protein] in the cytosol. 3-hydroxyacyl-[acyl-carrier-protein] dehydratase (n-C16:1) (EC 4.2.1.61), no gene assigned.
- H+ + NADH + Trans-3-cis-9-palmitoleoyl-[acyl-carrier protein] → Cis-hexadec-9-enoyl-[acyl-carrier protein] (n-C16:1) + NAD+ in the cytosol. Enoyl-[acyl-carrier-protein] reductase (NADH) (n-C16:1) (EC 1.3.1.9), encoded by WP_028889302.1 or WP_028889530.1.
- H+ + Cis-hexadec-9-enoyl-[acyl-carrier protein] (n-C16:1) + Malonyl-[acyl-carrier protein] → 3-oxo-cis-vacc-11-enoyl-[acyl-carrier protein] + Acyl carrier protein + CO2 in the cytosol. 3-oxoacyl-[acyl-carrier-protein] synthase (n-C18:1) (EC 2.3.1.179), encoded by WP_028887383.1 or WP_028888613.1.
- 3-oxo-cis-vacc-11-enoyl-[acyl-carrier protein] + H+ + NADPH → (R)-3-hydroxy-cis-vacc-11-enoyl-[acyl-carrier protein] + NADP+ in the cytosol. 3-oxoacyl-[acyl-carrier-protein] reductase (n-C18:1) (EC 1.1.1.100), encoded by WP_028887432.1 or WP_028889137.1 or WP_028890310.1 or WP_051263713.1.
- (R)-3-hydroxy-cis-vacc-11-enoyl-[acyl-carrier protein] → H2O + Trans-3-cis-11-vacceoyl-[acyl-carrier protein] in the cytosol. 3-hydroxyacyl-[acyl-carrier-protein] dehydratase (n-C18:1) (EC 4.2.1.61), no gene assigned.
- H+ + NADH + Trans-3-cis-11-vacceoyl-[acyl-carrier protein] → NAD+ + Cis-octadec-11-enoyl-[acyl-carrier protein] (n-C18:1) in the cytosol. Enoyl-[acyl-carrier-protein] reductase (NADH) (n-C18:1) (EC 1.3.1.9), encoded by WP_028889302.1 or WP_028889530.1.
- H+ + NADPH + Trans-3-cis-11-vacceoyl-[acyl-carrier protein] → NADP+ + Cis-octadec-11-enoyl-[acyl-carrier protein] (n-C18:1) in the cytosol. Enoyl-[acyl-carrier-protein] reductase (NADPH) (n-C18:1) (EC 1.3.1.10), encoded by WP_028889302.1.
- Acyl carrier protein + ATP + Hexadecenoate (n-C16:1) → AMP + Cis-hexadec-9-enoyl-[acyl-carrier protein] (n-C16:1) + Diphosphate in the cytosol. Acyl-[acyl-carrier-protein] synthetase  (n-C16:1), no gene assigned.
- H2O + Cis-hexadec-9-enoyl-[acyl-carrier protein] (n-C16:1) → Acyl carrier protein + H+ + Hexadecenoate (n-C16:1) in the cytosol. Fatty-acyl-ACP hydrolase (EC 3.1.2.14), encoded by WP_043706904.1.
- Acyl carrier protein + ATP + Octadecenoate (n-C18:1) → AMP + Cis-octadec-11-enoyl-[acyl-carrier protein] (n-C18:1) + Diphosphate in the cytosol. Acyl-[acyl-carrier-protein] synthetase  (n-C18:1), no gene assigned.
- Acyl carrier protein + ATP + Octadecanoate (n-C18:0) → AMP + Octadecanoyl-ACP (n-C18:0ACP) + Diphosphate in the cytosol. Acyl-[acyl-carrier-protein] synthetase  (n-C18:0) (EC 6.2.1.20), no gene assigned.
- Acyl carrier protein + ATP + Dodecanoate (n-C12:0) → AMP + Dodecanoyl-ACP (n-C12:0ACP) + Diphosphate in the cytosol. Acyl-[acyl-carrier-protein] synthetase  (n-C12:0) (EC 6.2.1.), no gene assigned.
- Dodecanoyl-ACP (n-C12:0ACP) + H2O → Acyl carrier protein + Dodecanoate (n-C12:0) + H+ in the cytosol. Fatty-acyl-ACP hydrolase (EC 3.1.2.21), encoded by WP_043706904.1.
- Acyl carrier protein + ATP + Decanoate (n-C10:0) → AMP + Decanoyl-ACP (n-C10:0ACP) + Diphosphate in the cytosol. Acyl-[acyl-carrier-protein] synthetase  (n-C10:0) (EC 6.2.1.20), no gene assigned.
- Decanoyl-ACP (n-C10:0ACP) + H2O → Acyl carrier protein + Decanoate (n-C10:0) + H+ in the cytosol. Fatty-acyl-ACP hydrolase (EC 3.1.2.21), encoded by WP_043706904.1.
- H+ + NADPH + Trans-3-cis-9-palmitoleoyl-[acyl-carrier protein] → Cis-hexadec-9-enoyl-[acyl-carrier protein] (n-C16:1) + NADP+ in the cytosol. Enoyl-[acyl-carrier-protein] reductase (NADPH) (n-C16:1) (EC 1.3.1.10), encoded by WP_028889302.1.
- H2O + Cis-tetradec-7-enoyl-[acyl-carrier protein] (n-C14:1) → Acyl carrier protein + H+ + Tetradecenoate (n-C14:1) in the cytosol. Fatty-acyl-ACP hydrolase (EC 3.1.2.14), encoded by WP_043706904.1.
- H2O + Palmitoyl-ACP (n-C16:0ACP) → Acyl carrier protein + H+ + Hexadecanoate (n-C16:0) in the cytosol. Fatty-acyl-ACP hydrolase (EC 3.1.2.14), encoded by WP_043706904.1.
- H+ + NADPH + Trans-Hexadec-2-enoyl-[acyl-carrier protein] → NADP+ + Palmitoyl-ACP (n-C16:0ACP) in the cytosol. Enoyl-[acyl-carrier-protein] reductase (NADPH) (n-C16:0) (EC 1.3.1.10), encoded by WP_028889302.1.
- H+ + NADPH + Trans-Tetradec-2-enoyl-[acyl-carrier protein] → Myristoyl-ACP (n-C14:0ACP) + NADP+ in the cytosol. Enoyl-[acyl-carrier-protein] reductase (NADPH) (n-C14:0) (EC 2.3.1.86), encoded by WP_028889302.1.
- H+ + NADPH + Trans-Dodec-2-enoyl-[acyl-carrier protein] → Dodecanoyl-ACP (n-C12:0ACP) + NADP+ in the cytosol. Enoyl-[acyl-carrier-protein] reductase (NADPH) (n-C12:0) (EC 2.3.1.86), encoded by WP_028889302.1.
- H+ + NADPH + Trans-Dec-2-enoyl-[acyl-carrier protein] → Decanoyl-ACP (n-C10:0ACP) + NADP+ in the cytosol. Enoyl-[acyl-carrier-protein] reductase (NADPH) (n-C10:0) (EC 2.3.1.86), encoded by WP_028889302.1.
- Trans-Dec-2-enoyl-[acyl-carrier protein] ⇌ Cis-dec-3-enoyl-[acyl-carrier protein] (n-C10:1) in the cytosol. Trans-2-decenoyl-ACP isomerase, no gene assigned.
- Cis-dec-3-enoyl-[acyl-carrier protein] (n-C10:1) + H+ + Malonyl-[acyl-carrier protein] → 3-oxo-cis-dodec-5-enoyl-[acyl-carrier protein] + Acyl carrier protein + CO2 in the cytosol. 3-oxoacyl-[acyl-carrier-protein] synthase (n-C12:1) (EC 2.3.1.41), encoded by WP_028887383.1 or WP_028888613.1.
- 3-oxo-cis-dodec-5-enoyl-[acyl-carrier protein] + H+ + NADPH → (R)-3-hydroxy-cis-dodec-5-enoyl-[acyl-carrier protein] + NADP+ in the cytosol. 3-oxoacyl-[acyl-carrier-protein] reductase (n-C12:1) (EC 1.1.1.100), encoded by WP_028887432.1 or WP_028889137.1 or WP_028890310.1 or WP_051263713.1.
- (R)-3-hydroxy-cis-dodec-5-enoyl-[acyl-carrier protein] → H2O + Trans-3-cis-5-dodecenoyl-[acyl-carrier protein] in the cytosol. 3-hydroxyacyl-[acyl-carrier-protein] dehydratase (n-C12:1) (EC 4.2.1.61), no gene assigned.
- H+ + NADH + Trans-3-cis-5-dodecenoyl-[acyl-carrier protein] → Cis-dodec-5-enoyl-[acyl-carrier protein] (n-C12:1) + NAD+ in the cytosol. Enoyl-[acyl-carrier-protein] reductase (NADH) (n-C12:1) (EC 1.3.1.9), encoded by WP_028889302.1 or WP_028889530.1.
- Cis-dodec-5-enoyl-[acyl-carrier protein] (n-C12:1) + H+ + Malonyl-[acyl-carrier protein] → 3-oxo-cis-myristol-7-eoyl-[acyl-carrier protein] + Acyl carrier protein + CO2 in the cytosol. 3-oxoacyl-[acyl-carrier-protein] synthase (n-C14:1) (EC 2.3.1.41), encoded by WP_028887383.1 or WP_028888613.1.
- 3-oxo-cis-myristol-7-eoyl-[acyl-carrier protein] + H+ + NADPH → (R)-3-hydroxy-cis-myristol-7-eoyl-[acyl-carrier protein] + NADP+ in the cytosol. 3-oxoacyl-[acyl-carrier-protein] reductase (n-C14:1) (EC 1.1.1.100), encoded by WP_028887432.1 or WP_028889137.1 or WP_028890310.1 or WP_051263713.1.
- (R)-3-hydroxy-cis-myristol-7-eoyl-[acyl-carrier protein] → H2O + Trans-3-cis-7-myristoleoyl-[acyl-carrier protein] in the cytosol. 3-hydroxyacyl-[acyl-carrier-protein] dehydratase (n-C14:1) (EC 4.2.1.61), no gene assigned.
- H+ + NADH + Trans-3-cis-7-myristoleoyl-[acyl-carrier protein] → NAD+ + Cis-tetradec-7-enoyl-[acyl-carrier protein] (n-C14:1) in the cytosol. Enoyl-[acyl-carrier-protein] reductase (NADH) (n-C14:1) (EC 1.3.1.9), encoded by WP_028889302.1 or WP_028889530.1.
- H+ + NADPH + Trans-3-cis-7-myristoleoyl-[acyl-carrier protein] → NADP+ + Cis-tetradec-7-enoyl-[acyl-carrier protein] (n-C14:1) in the cytosol. Enoyl-[acyl-carrier-protein] reductase (NADPH) (n-C14:1) (EC 1.3.1.10), encoded by WP_028889302.1.
- H+ + NADPH + Trans-3-cis-5-dodecenoyl-[acyl-carrier protein] → Cis-dodec-5-enoyl-[acyl-carrier protein] (n-C12:1) + NADP+ in the cytosol. Enoyl-[acyl-carrier-protein] reductase (NADPH) (n-C12:1) (EC 1.3.1.10), encoded by WP_028889302.1.
- H2O + Octanoyl-ACP (n-C8:0ACP) → Acyl carrier protein + H+ + Octanoate (n-C8:0) in the cytosol. Fatty-acyl-ACP hydrolase (EC 3.1.2.21), encoded by WP_043706904.1.
- H+ + NADPH + Trans-Oct-2-enoyl-[acyl-carrier protein] → NADP+ + Octanoyl-ACP (n-C8:0ACP) in the cytosol. Enoyl-[acyl-carrier-protein] reductase (NADPH) (n-C8:0) (EC 2.3.1.86), encoded by WP_028889302.1.
- H+ + NADPH + Trans-Hex-2-enoyl-[acyl-carrier protein] → Hexanoyl-ACP (n-C6:0ACP) + NADP+ in the cytosol. Enoyl-[acyl-carrier-protein] reductase (NADPH) (n-C6:0) (EC 2.3.1.86), encoded by WP_028889302.1.
- But-2-enoyl-[acyl-carrier protein] + H+ + NADPH → Butyryl-ACP (n-C4:0ACP) + NADP+ in the cytosol. Enoyl-[acyl-carrier-protein] reductase (NADPH) (n-C4:0) (EC 2.3.1.86), encoded by WP_028889302.1.
- 2 D-Alanine + ATP ⇌ ADP + D-Alanyl-D-alanine + H+ + Phosphate in the cytosol. D-alanine-D-alanine ligase (reversible) (EC 6.3.2.4), encoded by WP_028888872.1 or WP_028889629.1.
- D-Alanyl-D-alanine + ATP + UDP-N-acetylmuramoyl-L-alanyl-D-gamma-glutamyl-meso-2,6-diaminopimelate → ADP + H+ + Phosphate + UDP-N-acetylmuramoyl-L-alanyl-D-glutamyl-meso-2,6-diaminopimeloyl-D-alanyl-D-alanine in the cytosol. UDP-N-acetylmuramoyl-L-alanyl-D-glutamyl-meso-2,6-diaminopimeloyl-D-alanyl-D-alanine synthetase (EC 6.3.2.10), encoded by WP_028888632.1.
- Undecaprenyl phosphate + UDP-N-acetylmuramoyl-L-alanyl-D-glutamyl-meso-2,6-diaminopimeloyl-D-alanyl-D-alanine → Undecaprenyl-diphospho-N-acetylmuramoyl-L-alanyl-D-glutamyl-meso-2,6-diaminopimeloyl-D-alanyl-D-alanine + UMP in the cytosol. Phospho-N-acetylmuramoyl-pentapeptide-transferase (meso-2,6-diaminopimelate) (EC 2.7.8.13), encoded by WP_028890213.1.
- UDP-N-acetyl-D-glucosamine + Undecaprenyl-diphospho-N-acetylmuramoyl-L-alanyl-D-glutamyl-meso-2,6-diaminopimeloyl-D-alanyl-D-alanine → H+ + Undecaprenyl-diphospho-N-acetylmuramoyl-(N-acetylglucosamine)-L-ala-D-glu-meso-2,6-diaminopimeloyl-D-ala-D-ala + UDP in the cytosol. UDP-N-acetylglucosamine-N-acetylmuramyl-(pentapeptide)pyrophosphoryl-undecaprenol N-acetylglucosamine transferase (EC 2.4.1.227), encoded by WP_028890210.1.
- Ethanolamine → Acetaldehyde + Ammonium in the cytosol. Ethanolamine ammonia-lyase (EC 4.3.1.7), no gene assigned.
- ATP [cytosol] + CoA [cytosol] + Decanoate (n-C10:0) [periplasm] + H+ [periplasm] → AMP [cytosol] + Decanoyl-CoA (n-C10:0CoA) [cytosol] + H+ [cytosol] + Diphosphate [cytosol]. Fatty-acid-CoA ligase (decanoate transport via vectoral Co-A coupling), encoded by WP_028888973.1.
- Decanoyl-CoA (n-C10:0CoA) + H2O → CoA + Decanoate (n-C10:0) + H+ in the cytosol. Fatty-acid-CoA thioesterase (decanoate) (EC 3.1.2.2), encoded by WP_028889944.1.
- ATP [cytosol] + CoA [cytosol] + Dodecanoate (n-C12:0) [periplasm] + H+ [periplasm] → AMP [cytosol] + Dodecanoyl-CoA (n-C12:0CoA) [cytosol] + H+ [cytosol] + Diphosphate [cytosol]. Fatty-acid-CoA ligase (dodecanoate transport via vectoral Co-A coupling), encoded by WP_028888973.1.
- Dodecanoyl-CoA (n-C12:0CoA) + H2O → CoA + Dodecanoate (n-C12:0) + H+ in the cytosol. Fatty-acid-CoA thioesterase (dodecanoate) (EC 3.1.2.2), encoded by WP_028889944.1.
- ATP [cytosol] + CoA [cytosol] + H+ [periplasm] + Tetradecanoate (n-C14:0) [periplasm] → AMP [cytosol] + H+ [cytosol] + Diphosphate [cytosol] + Tetradecanoyl-CoA (n-C14:0CoA) [cytosol]. Fatty-acid-CoA ligase (tetradecanoate transport via vectoral Co-A coupling), encoded by WP_028888973.1.
- H2O + Tetradecanoyl-CoA (n-C14:0CoA) → CoA + H+ + Tetradecanoate (n-C14:0) in the cytosol. Fatty-acid-CoA thioesterase (tetradecanoate) (EC 3.1.2.2), encoded by WP_028888784.1 or WP_028889944.1.
- ATP [cytosol] + CoA [cytosol] + H+ [periplasm] + Tetradecenoate (n-C14:1) [periplasm] → AMP [cytosol] + H+ [cytosol] + Diphosphate [cytosol] + Tetradecenoyl-CoA (n-C14:1CoA) [cytosol]. Fatty-acid-CoA ligase (tetradecenoate transport via vectoral Co-A coupling), encoded by WP_028888973.1.
- H2O + Tetradecenoyl-CoA (n-C14:1CoA) → CoA + H+ + Tetradecenoate (n-C14:1) in the cytosol. Fatty-acid-CoA thioesterase (tetradecenoate), encoded by WP_028889944.1.
- ATP [cytosol] + CoA [cytosol] + H+ [periplasm] + Hexadecanoate (n-C16:0) [periplasm] → AMP [cytosol] + H+ [cytosol] + Palmitoyl-CoA (n-C16:0CoA) [cytosol] + Diphosphate [cytosol]. Fatty-acid-CoA ligase (hexadecanoate transport via vectoral Co-A coupling), encoded by WP_028888973.1.
- H2O + Palmitoyl-CoA (n-C16:0CoA) → CoA + H+ + Hexadecanoate (n-C16:0) in the cytosol. Fatty-acid-CoA thioesterase (hexadecanoate) (EC 3.1.2.22), encoded by WP_028888784.1 or WP_028889944.1.
- ATP [cytosol] + CoA [cytosol] + H+ [periplasm] + Hexadecenoate (n-C16:1) [periplasm] → AMP [cytosol] + H+ [cytosol] + Hexadecenoyl-CoA (n-C16:1CoA) [cytosol] + Diphosphate [cytosol]. Fatty-acid-CoA ligase (hexadecenoate transport via vectoral Co-A coupling), encoded by WP_028888973.1.
- H2O + Hexadecenoyl-CoA (n-C16:1CoA) → CoA + H+ + Hexadecenoate (n-C16:1) in the cytosol. Fatty-acid-CoA thioesterase (hexadecenoate), encoded by WP_028888784.1 or WP_028889944.1.
- ATP [cytosol] + CoA [cytosol] + H+ [periplasm] + Octadecanoate (n-C18:0) [periplasm] → AMP [cytosol] + H+ [cytosol] + Diphosphate [cytosol] + Stearoyl-CoA (n-C18:0CoA) [cytosol]. Fatty-acid-CoA ligase (octadecanoate transport via vectoral Co-A coupling), encoded by WP_028888973.1.
- H2O + Stearoyl-CoA (n-C18:0CoA) → CoA + H+ + Octadecanoate (n-C18:0) in the cytosol. Fatty-acid-CoA thioesterase (octadecanoate) (EC 3.1.2.2), encoded by WP_028889944.1.
- ATP [cytosol] + CoA [cytosol] + H+ [periplasm] + Octadecenoate (n-C18:1) [periplasm] → AMP [cytosol] + H+ [cytosol] + Octadecenoyl-CoA (n-C18:1CoA) [cytosol] + Diphosphate [cytosol]. Fatty-acid-CoA ligase (octadecenoate transport via vectoral Co-A coupling), encoded by WP_028888973.1.
- H2O + Octadecenoyl-CoA (n-C18:1CoA) → CoA + H+ + Octadecenoate (n-C18:1) in the cytosol. Fatty-acid-CoA thioesterase (octadecenoate), encoded by WP_028889944.1.
- ATP [cytosol] + CoA [cytosol] + H+ [periplasm] + Hexanoate (n-C6:0) [periplasm] → AMP [cytosol] + H+ [cytosol] + Hexanoyl-CoA (n-C6:0CoA) [cytosol] + Diphosphate [cytosol]. Fatty-acid-CoA ligase (hexanoate transport via vectoral Co-A coupling), encoded by WP_028888973.1.
- H2O + Hexanoyl-CoA (n-C6:0CoA) → CoA + H+ + Hexanoate (n-C6:0) in the cytosol. Fatty-acid-CoA thioesterase (hexanoate), encoded by WP_028889944.1.
- ATP [cytosol] + CoA [cytosol] + H+ [periplasm] + Octanoate (n-C8:0) [periplasm] → AMP [cytosol] + H+ [cytosol] + Octanoyl-CoA (n-C8:0CoA) [cytosol] + Diphosphate [cytosol]. Fatty-acid-CoA ligase (octanoate transport via vectoral Co-A coupling), encoded by WP_028888973.1.
- H2O + Octanoyl-CoA (n-C8:0CoA) → CoA + H+ + Octanoate (n-C8:0) in the cytosol. Fatty-acid-CoA thioesterase (octanoate), encoded by WP_028889944.1.
- Acetyl-CoA + D-Glucosamine 1-phosphate → N-Acetyl-D-glucosamine 1-phosphate + CoA + H+ in the cytosol. Glucosamine-1-phosphate N-acetyltransferase (EC 2.3.1.157), encoded by WP_028888782.1.
- N-Acetyl-D-glucosamine 1-phosphate + H+ + UTP → Diphosphate + UDP-N-acetyl-D-glucosamine in the cytosol. UDP-N-acetylglucosamine diphosphorylase (EC 2.7.7.23), encoded by WP_028888782.1.
- Phosphoenolpyruvate + UDP-N-acetyl-D-glucosamine → Phosphate + UDP-N-acetyl-3-O-(1-carboxyvinyl)-D-glucosamine in the cytosol. UDP-N-acetylglucosamine 1-carboxyvinyltransferase (EC 2.5.1.7), encoded by WP_028889557.1.
- H+ + NADPH + UDP-N-acetyl-3-O-(1-carboxyvinyl)-D-glucosamine → NADP+ + UDP-N-acetylmuramate in the cytosol. UDP-N-acetylenolpyruvoylglucosamine reductase (EC 1.3.1.98), encoded by WP_028889624.1.
- L-Alanine + ATP + UDP-N-acetylmuramate → ADP + H+ + Phosphate + UDP-N-acetylmuramoyl-L-alanine in the cytosol. UDP-N-acetylmuramoyl-L-alanine synthetase (EC 6.3.2.8), encoded by WP_028887499.1 or WP_028890209.1.
- ATP + D-Glutamate + UDP-N-acetylmuramoyl-L-alanine → ADP + H+ + Phosphate + UDP-N-acetylmuramoyl-L-alanyl-D-glutamate in the cytosol. UDP-N-acetylmuramoyl-L-alanyl-D-glutamate synthetase (EC 6.3.2.9), encoded by WP_028890212.1.
- Meso-2,6-Diaminoheptanedioate + ATP + UDP-N-acetylmuramoyl-L-alanyl-D-glutamate → ADP + H+ + Phosphate + UDP-N-acetylmuramoyl-L-alanyl-D-gamma-glutamyl-meso-2,6-diaminopimelate in the cytosol. UDP-N-acetylmuramoyl-L-alanyl-D-glutamyl-meso-2,6-diaminopimelate synthetase (EC 6.3.2.13), encoded by WP_028890214.1.
- CTP + D-Glucose 1-phosphate + H+ ⇌ Diphosphate + CDP-glucose in the cytosol. Alpha-D-glucose cytidylyltransferase (EC 2.7.7.33), no gene assigned.
- CDP-glucose → H2O + CDP-4-dehydro-6-deoxy-D-glucose in the cytosol. CDP glucose 4 6 dehydratase (EC 4.2.1.45), no gene assigned.
- H+ + NADH + CDP-4-dehydro-6-deoxy-D-glucose → H2O + NAD+ + CDP-4-dehydro-3-6-dideoxy-D-glucose in the cytosol. CDP 4 dehydro 6 deoxyglucose reductase, no gene assigned.
- H+ + NADH + CDP-4-dehydro-3-6-dideoxy-D-glucose → NAD+ + CDP-abequose in the cytosol. CDP abequose synthase, no gene assigned.
- CDP-abequose + Undecaprenyl diphosphate galactose-rhamnose-mannose → CDP + H+ + Undecaprenyl diphosphate galactose-rhamnose-mannose-abequose in the cytosol. Abequosyl transferase, no gene assigned.
- Acetyl-CoA + Undecaprenyl diphosphate galactose-rhamnose-mannose-abequose → CoA + Undecaprenyl diphosphate galactose-rhamnose-mannose-abequose-acetyl in the cytosol. O-antigen Acetyl-Transferase, no gene assigned.
- DTTP + D-Glucose 1-phosphate + H+ → DTDPglucose + Diphosphate in the cytosol. Glucose-1-phosphate thymidylyltransferase (EC 2.7.7.24), encoded by WP_028888622.1.
- DTDPglucose → DTDP-4-dehydro-6-deoxy-D-glucose + H2O in the cytosol. DTDPglucose 4,6-dehydratase (EC 4.2.1.46), encoded by WP_028888624.1.
- DTDP-4-dehydro-6-deoxy-D-glucose → DTDP-4-dehydro-6-deoxy-L-mannose in the cytosol. DTDP-4-dehydrorhamnose 3,5-epimerase (EC 5.1.3.13), encoded by WP_028888623.1.
- DTDP-4-dehydro-6-deoxy-L-mannose + H+ + NADPH → DTDP-L-rhamnose + NADP+ in the cytosol. DTDP-4-dehydrorhamnose reductase (EC 1.1.1.133), encoded by WP_028888503.1.
- DTDP-L-rhamnose + Undecaprenyl diphosphate galactose → DTDP + H+ + Undecaprenyl diphosphate galactose-rhamnose in the cytosol. Rhamnosyl transferase, no gene assigned.
- GDP-D-mannose + Undecaprenyl diphosphate galactose-rhamnose → GDP + H+ + Undecaprenyl diphosphate galactose-rhamnose-mannose in the cytosol. Mannosyl transferase, no gene assigned.
- D-Glucose 1-phosphate + H+ + UTP → Diphosphate + UDPglucose in the cytosol. UTP-glucose-1-phosphate uridylyltransferase (irreversible) (EC 2.7.7.9), encoded by WP_028888173.1.
- H2O + 2 NAD+ + UDPglucose → 3 H+ + 2 NADH + UDP-D-glucuronate in the cytosol. UDPglucose 6-dehydrogenase (EC 1.1.1.22), encoded by WP_028888607.1 or WP_081411172.1.
- D-Fructose 6-phosphate + L-Glutamine → D-Glucosamine 6-phosphate + L-Glutamate in the cytosol. Glutamine-fructose-6-phosphate transaminase (EC 2.6.1.16), encoded by WP_028888695.1.
- D-Glutamate ⇌ L-Glutamate in the cytosol. Glutamate racemase (EC 5.1.1.3), encoded by WP_028887947.1.
- GDP + H+ + D-Mannose 1-phosphate → GDP-D-mannose + Phosphate in the cytosol. Mannose-1-phosphate guanylyltransferase (GDP) (EC 2.7.7.22), encoded by WP_028887410.1.
- H2O + Undecaprenyl diphosphate → H+ + Phosphate + Undecaprenyl phosphate in the cytosol. Undecaprenyl-diphosphatase, encoded by WP_028888389.1.
- 2 H+ + Undecaprenyl phosphate + UDPgalactose → UMP + Undecaprenyl diphosphate galactose in the cytosol. Undecaprenol-phosphate galactosephosphotransferase, no gene assigned.
- H2O + Undecaprenyl diphosphate → H+ + Phosphate + Undecaprenyl phosphate in the extracellular space. Undecaprenyl-diphosphatase (periplasm), encoded by WP_028888389.1.

Genes: WP_028887432.1, WP_028889137.1, WP_028890310.1, WP_051263713.1, WP_028887383.1, WP_028888613.1, WP_028888872.1, WP_028889629.1, WP_028889302.1, WP_028889530.1, WP_043706904.1, WP_028889944.1, WP_028888784.1, WP_028888973.1, WP_028888782.1, WP_028888622.1, WP_028888173.1, WP_028888695.1, WP_028887947.1, WP_028887410.1, WP_028890213.1, WP_028888623.1, WP_028888503.1, WP_028888624.1, WP_028890214.1, WP_028889557.1, WP_028890210.1, WP_028890212.1, WP_028887499.1, WP_028890209.1, WP_028889624.1, WP_028888389.1, WP_028888607.1, WP_081411172.1, WP_028888632.1